MapMan bin: Coenzyme metabolism > phylloquinone biosynthesis > isochorismate synthase (ICS)
Species: Glycine max
Database: MapMan bin assignment (MapMan store resource 533)
Identifier: 7.14.2
Parent bin: Coenzyme metabolism > phylloquinone biosynthesis

Genes assigned to this bin (2):
- ICS1 (isochorismate synthase, chloroplastic)
- LOC100804974 (isochorismate synthase, chloroplastic)
